2592067.3 (emmamglass/ProbioticsAndWomensHealth): Pentose phosphate pathway
Organism: Tsukamurella asaccharolytica
20 reactions and 27 genes.
The model file names no subsystems; reactions are grouped by the subsystem or pathway that their identifiers have in BiGG, VMH, KEGG or MetaCyc, so a group may be only a fragment of its pathway.
Identifiers like cup:BKK80_34300 are KEGG genes, often of other species, which seem to stand in for this genome's matching genes.

1. beta-D-Glucose:NADP+ 1-oxoreductase, EC 1.1.1.119, 1.1.1.47
   beta-D-Glucose + NADP <-> Gluconolactone + NADPH + H+  (cytosol)
   Genes: cup:BKK80_34300

2. beta-D-Glucose:NAD+ 1-oxoreductase, EC 1.1.1.118, 1.1.1.47
   NAD + beta-D-Glucose <-> NADH + H+ + Gluconolactone  (cytosol)
   Genes: cup:BKK80_34300

3. D-Glucono-1,5-lactone lactonohydrolase, EC 3.1.1.17
   H2O + Gluconolactone <-> GLCN + H+  (cytosol)
   Genes: pbp:STSP1_01443

4. Gluconokinase, EC 2.7.1.12
   ATP + GLCN <-> ADP + H+ + 6-Phospho-D-gluconate  (cytosol)
   Genes: tsm:ASU32_11560

5. Phosphogluconate Dehydrogenase (Decarboxylating), EC 1.1.1.351, 1.1.1.44
   6-Phospho-D-gluconate + NADP <-> D-Ribulose5-phosphate + NADPH + CO2  (cytosol)
   Genes: mkr:MKOR_00050 or snu:SPNA45_01674 or tsm:ASU32_08555 or tsm:ASU32_00020

6. 5-phosphoribose isomerase, EC 5.3.1.6
   ribose-5-phosphate <-> D-Ribulose5-phosphate  (cytosol)
   Genes: mdx:BTO20_13885 or tpr:Tpau_1401 or acta:C1701_24265

7. Erythrose-4-Phosphate Epimerase, EC 5.1.3.1
   D-Ribulose5-phosphate <-> D-Xylulose5-phosphate  (cytosol)
   Genes: tsm:ASU32_14165

8. Transketolase, EC 2.2.1.1
   D-Xylulose5-phosphate + alpha-D-Ribose 5-phosphate <-> Glyceraldehyde3-phosphate + Sedoheptulose7-phosphate  (cytosol)
   Genes: tsm:ASU32_13930 or apv:Apar_0129

9. D-Fructose 6-phosphate:D-glyceraldehyde-3-phosphate glycolaldehyde transferase, EC 2.2.1.1
   D-Xylulose5-phosphate + D-Erythrose4-phosphate <-> 6-O-phosphonato-beta-D-fructofuranose + Glyceraldehyde3-phosphate  (cytosol)
   Genes: tsm:ASU32_13930 or apv:Apar_0129

10. 2-Deoxy-D-Ribose-5-Phosphate Acetaldehyde-Lyase (D-Glyceraldehyde-3-Phosphate-Forming), EC 4.1.2.4
   deoxyribose-5-phosphate <-> Acetaldehyde + Glyceraldehyde3-phosphate  (cytosol)
   Genes: tsm:ASU32_20855

11. Transaldolase, EC 2.2.1.2
   Glyceraldehyde3-phosphate + Sedoheptulose7-phosphate <-> D-fructose-6-phosphate + D-Erythrose4-phosphate  (cytosol)
   Genes: tsm:ASU32_13935

12. 6-Phosphogluconolactonase, EC 3.1.1.31
   H2O + 6-phospho-D-glucono-1-5-lactone <-> H+ + 6-Phospho-D-gluconate  (cytosol)
   Genes: tsm:ASU32_13950

13. D-glucose:ubiquinone oxidoreductase, EC 1.1.5.2
   Q + ALPHA-D-GLUCOSE <-> Gluconolactone + QH2  (cytosol)
   Genes: tth:TT_C0202

14. ATP:(R)-glycerate 2-phosphotransferase, EC 2.7.1.-, 2.7.1.165, 2.7.1.31
   Glycerate + ATP <-> ADP + H+ + 2-Phospho-D-glycerate  (cytosol)
   Genes: tsm:ASU32_07255

15. 6-phosphoglucose dehydrogenase, EC 1.1.1.49
   NADP + beta-D-Glucose 6-phosphate <-> 6-phospho-D-glucono-1-5-lactone + NADPH + H+  (cytosol)
   Genes: tsm:ASU32_08965 or tsm:ASU32_13940

16. ATP:2-dehydro-3-deoxy-D-gluconate 6-phosphotransferase, EC 2.7.1.45
   ATP + 2-keto-3-deoxygluconate <-> 2-Dehydro-3-deoxy-D-galactonate 6-phosphate + ADP + H+  (cytosol)
   Genes: llp:GH975_03455

17. Ribokinase, EC 2.7.1.15
   D-Ribose + ATP <-> ADP + H+ + ribose-5-phosphate  (cytosol)
   Genes: thq:T2812B_09120 or pvl:AOB99_08105 or tsm:ASU32_08450

18. 5-phosphoribose pyrophosphorylase, EC 2.7.6.1
   ATP + ribose-5-phosphate <-> AMP + H+ + PRPP  (cytosol)
   Genes: tsm:ASU32_05495

19. Deoxyribokinase, EC 2.7.1.15
   deoxyribose-5-phosphate + ADP + H+ <-> Thyminose + ATP  (cytosol)
   Genes: thq:T2812B_09120 or pvl:AOB99_08105 or tsm:ASU32_08450

20. Phosphoglucomutase, EC 5.4.2.2, 5.4.2.7
   Ribose 1-phosphate <-> alpha-D-Ribose 5-phosphate  (cytosol)
   Genes: tsm:ASU32_17110 or salx:SALLE_v1c03860